L-arginine biosynthesis in Thermovenabulum gondwanense

Class: Amino-acid biosynthesis. Proteins placed by automatic annotation (unreviewed entries).

Sub-pathway: carbamoyl phosphate from bicarbonate
Step 1 of 1: carbamoyl-phosphate synthase (glutamine-hydrolyzing) (EC 6.3.5.5). Genes: carA (ATZ99_18920, A0A161PVE2)
  hydrogencarbonate + L-glutamine + 2 ATP + H2O = carbamoyl phosphate + L-glutamate + 2 ADP + phosphate + 2 H(+) [RHEA:18633]
  L-glutamine + H2O = L-glutamate + NH4(+) [RHEA:15889]
Step 1 of 1: carbamoyl-phosphate synthase (glutamine-hydrolyzing) (EC 6.3.5.5); carbamoyl-phosphate synthase (ammonia) (EC 6.3.4.16). Genes: carB (ATZ99_18930, A0A161PT16)
  hydrogencarbonate + L-glutamine + 2 ATP + H2O = carbamoyl phosphate + L-glutamate + 2 ADP + phosphate + 2 H(+) [RHEA:18633]
  hydrogencarbonate + NH4(+) + 2 ATP = carbamoyl phosphate + 2 ADP + phosphate + 2 H(+) [RHEA:18029]

Sub-pathway: L-arginine from L-ornithine and carbamoyl phosphate
Step 2 of 3: argininosuccinate synthase (EC 6.3.4.5). Genes: argG (ATZ99_03670, A0A162MX07)
  L-citrulline + L-aspartate + ATP = 2-(N(omega)-L-arginino)succinate + AMP + diphosphate + H(+) [RHEA:10932]
Step 3 of 3: argininosuccinate lyase (EC 4.3.2.1). Genes: argH (ATZ99_03660, A0A162MX05)
  2-(N(omega)-L-arginino)succinate = fumarate + L-arginine [RHEA:24020]

Not placed at a step:
Other members. Genes: argR (ATZ99_14470, A0A162MGP3)
